Glycine and Serine Metabolism in Pseudopedobacter saltans DSM 12145
Subsystem of EMBL GEMs Pseudopedobacter saltans DSM 12145, a genome-scale metabolic model of Pseudopedobacter saltans DSM 12145. It holds 8 reactions and 12 genes.
The model file names no subsystems; reactions are grouped by the subsystem or pathway that their identifiers have in BiGG, VMH, KEGG or MetaCyc, so a group may be only a fragment of its pathway.

reaction | equation | compartment | EC | gene rule | PMID
DSERDHr: D-serine dehydrogenase | Nicotinamide adenine dinucleotide phosphate + D-Serine <-> 2-Aminomalonate semialdehyde + H+ + Nicotinamide adenine dinucleotide phosphate - reduced | cytosol | - | WP_013633002.1 | -
LSERDHr: L-serine dehydrogenase | Nicotinamide adenine dinucleotide phosphate + L-Serine <-> 2-Aminomalonate semialdehyde + H+ + Nicotinamide adenine dinucleotide phosphate - reduced | cytosol | 1.1.1.276 | WP_013633002.1 or WP_013633557.1 | -
GHMT2r: Glycine hydroxymethyltransferase, reversible | L-Serine + 5,6,7,8-Tetrahydrofolate <-> Glycine + H2O + 5,10-Methylenetetrahydrofolate | cytosol | 2.1.2.1 | WP_013634278.1 | -
GLYAT: Glycine C-acetyltransferase | Acetyl-CoA + Glycine <-> L-2-Amino-3-oxobutanoate + Coenzyme A | cytosol | 2.3.1.37 | WP_013631228.1 | -
GLYCK2: Glycerate kinase | ATP + (R)-Glycerate -> D-Glycerate 2-phosphate + ADP + H+ | cytosol | 2.7.1.31 | WP_013634821.1 | -
PGCD: Phosphoglycerate dehydrogenase | 3-Phospho-D-glycerate + Nicotinamide adenine dinucleotide -> 3-Phosphohydroxypyruvate + H+ + Nicotinamide adenine dinucleotide - reduced | cytosol | 1.1.1.95 | WP_013631396.1 or WP_013632072.1 or WP_013633848.1 or WP_013634319.1 or WP_013634577.1 | -
PSERT: Phosphoserine transaminase | 3-Phosphohydroxypyruvate + L-Glutamate -> 2-Oxoglutarate + O-Phospho-L-serine | cytosol | 2.6.1.52 | WP_013632071.1 | -
SERD_L: L-serine deaminase | L-Serine -> Ammonium + Pyruvate | cytosol | 4.3.1.19 | WP_041536956.1 | -

Genes: WP_013633002.1, WP_013634278.1, WP_013631228.1, WP_013634821.1, WP_013633557.1, WP_013631396.1, WP_013632072.1, WP_013633848.1, WP_013634319.1, WP_013634577.1, WP_013632071.1, WP_041536956.1